MapMan bin: RNA biosynthesis > RNA polymerase II-dependent transcription > transcription initiation > TFIIf basal transcription factor heterodimer > subunit alpha
Species: Quercus lobata
Database: MapMan bin assignment (PLAZA 5.0)
Identifier: 15.3.3.4.1
Parent bin: RNA biosynthesis > RNA polymerase II-dependent transcription > transcription initiation > TFIIf basal transcription factor heterodimer

Genes assigned to this bin (2):
- RAP74 (transcription initiation factor IIF subunit alpha RAP74)
- QL09p006300
